# Nicotinate and nicotinamide metabolism - Geobacillus kaustophilus
KEGG pathway gka00760
Organism: Geobacillus kaustophilus (Prokaryotes > Bacteria > Bacilli > Geobacillus)
The steps and any description are KEGG's general ones. This genome's genes are matched to them by orthology.
Class: Metabolism > Metabolism of cofactors and vitamins

## NAD biosynthesis, aspartate => quinolinate => NAD (module M00115, complete in this genome)
(1) L-Aspartate => Iminoaspartate. L-Aspartate + Oxygen <=> Iminoaspartate + Hydrogen peroxide (R00481, EC 1.4.3.16). Catalysed by L-aspartate oxidase: GK2601.
(2) Iminoaspartate => Quinolinate. Quinolinate + 2 H2O + Orthophosphate <=> Iminoaspartate + Glycerone phosphate (R04292, EC 2.5.1.72). Catalysed by quinolinate synthase: GK2599.
(3) Quinolinate => Nicotinate D-ribonucleotide. Nicotinate D-ribonucleotide + Diphosphate + CO2 <=> Quinolinate + 5-Phospho-alpha-D-ribose 1-diphosphate (R03348, EC 2.4.2.19). Catalysed by nicotinate-nucleotide pyrophosphorylase (carboxylating): GK2600.
(4) Nicotinate D-ribonucleotide <=> Deamino-NAD+. ATP + Nicotinate D-ribonucleotide <=> Diphosphate + Deamino-NAD+ (R03005, EC 2.7.7.18). Catalysed by nicotinate-nucleotide adenylyltransferase: GK2522.
(5) Deamino-NAD+ => NAD+. ATP + Deamino-NAD+ + Ammonia <=> AMP + Diphosphate + NAD+ (R00189, EC 6.3.1.5). Catalysed by NAD+ synthase: GK2596.

## Further reactions
Nicotinate D-ribonucleotide <=> Nicotinate. Nicotinate D-ribonucleotide + Diphosphate + ADP + Orthophosphate <=> Nicotinate + 5-Phospho-alpha-D-ribose 1-diphosphate + ATP + H2O + H+ (R01724, EC 6.3.4.21). Catalysed by nicotinate phosphoribosyltransferase: GK1819.
Nicotinate D-ribonucleotide => Nicotinate D-ribonucleoside. Nicotinate D-ribonucleotide + H2O <=> Nicotinate D-ribonucleoside + Orthophosphate (R03346, EC 3.1.3.5). Catalysed by 5'-nucleotidase: GK1763.
Nicotinate D-ribonucleoside <=> Nicotinate. Nicotinate D-ribonucleoside + Orthophosphate <=> Nicotinate + alpha-D-Ribose 1-phosphate + H+ (R02295, EC 2.4.2.1). Catalysed by purine-nucleoside phosphorylase: GK2313; purine-nucleoside phosphorylase: GK1580.
Nicotinamide D-ribonucleotide <=> NAD+. ATP + Nicotinamide D-ribonucleotide <=> Diphosphate + NAD+ (R00137, EC 2.7.7.18). Catalysed by nicotinate-nucleotide adenylyltransferase: GK2522.
NAD+ => NADP+. ATP + NAD+ <=> ADP + NADP+ (R00104, EC 2.7.1.23). Catalysed by NAD+ kinase: GK0830, GK2792.
NAD+ => Nicotinamide. NAD+ + Histone N6-acetyl-L-lysine + H2O <=> Nicotinamide + Histone-L-lysine + O-Acetyl-ADP-ribose + H+ (R10633, EC 2.3.1.286). Catalysed by NAD-dependent protein deacetylase/lipoamidase: GK1437, GK1653.
NAD+ => Nicotinamide. NAD+ + Protein N6-acetyl-L-lysine + H2O <=> Nicotinamide + Protein lysine + O-Acetyl-ADP-ribose + H+ (R10634, EC 2.3.1.286). Catalysed by NAD-dependent protein deacetylase/lipoamidase: GK1437, GK1653.
Nicotinamide D-ribonucleotide => Nicotinamide-beta-riboside. Nicotinamide D-ribonucleotide + H2O <=> Nicotinamide-beta-riboside + Orthophosphate (R02323, EC 3.1.3.5). Catalysed by 5'-nucleotidase: GK1763.
Nicotinamide-beta-riboside <=> Nicotinamide. Nicotinamide-beta-riboside + Orthophosphate <=> Nicotinamide + alpha-D-Ribose 1-phosphate (R02294, EC 2.4.2.1). Catalysed by purine-nucleoside phosphorylase: GK2313; purine-nucleoside phosphorylase: GK1580.

## Modules complete in this genome
NAD biosynthesis, aspartate => quinolinate => NAD (M00115)
